One subsystem of KBase model GCF_001188915.1, a genome-scale metabolic model of Staphylococcus schleiferi: 3 reactions and 3 genes.
The model file names no subsystems; reactions are grouped by the subsystem or pathway that their identifiers have in BiGG, VMH, KEGG or MetaCyc, so a group may be only a fragment of its pathway.

1. UDP-N-acetylmuramate:L-alanine ligase (ADP-forming), EC 6.3.2.8
   ATP + L-Alanine + UDP-MurNAc => ADP + Phosphate + H+ + UDP-N-acetylmuramoyl-L-alanine  (cytosol)
   Genes: RN70_RS05330

2. UDP-N-acetylmuramoyl-L-alanine:D-glutamate ligase(ADP-forming), EC 6.3.2.9
   ATP + D-Glutamate + UDP-N-acetylmuramoyl-L-alanine => ADP + Phosphate + H+ + UDP-N-acetylmuramoyl-L-alanyl-D-glutamate  (cytosol)
   Genes: RN70_RS08440

3. glutamate racemase, EC 5.1.1.3
   L-Glutamate <=> D-Glutamate  (cytosol)
   Genes: RN70_RS08500

Genes: RN70_RS05330, RN70_RS08440, RN70_RS08500

Subsystem: D-Glutamine and D-glutamate metabolism